UDP-N-acetyl-alpha-D-glucosamine biosynthesis in Chitinimonas arctica

Class: Nucleotide-sugar biosynthesis. Proteins placed by automatic annotation (unreviewed entries).

Sub-pathway: UDP-N-acetyl-alpha-D-glucosamine from N-acetyl-alpha-D-glucosamine 1-phosphate
Step 1 of 1: UDP-N-acetylglucosamine diphosphorylase (EC 2.7.7.23); glucosamine-1-phosphate N-acetyltransferase (EC 2.3.1.157). Genes: glmU (FNU76_12150, A0A516SFY1)
  N-acetyl-alpha-D-glucosamine 1-phosphate + UTP + H(+) = UDP-N-acetyl-alpha-D-glucosamine + diphosphate [RHEA:13509]
  alpha-D-glucosamine 1-phosphate + acetyl-CoA = N-acetyl-alpha-D-glucosamine 1-phosphate + CoA + H(+) [RHEA:13725]
